Organism: Centropus unirufus. Proteins placed by automatic annotation (unreviewed entries).

Sub-pathway: D-glyceraldehyde 3-phosphate and acetaldehyde from 2-deoxy-alpha-D-ribose 1-phosphate
Step 2 of 2: deoxyribose-phosphate aldolase (EC 4.1.2.4). Genes: Dera (CENUNI_R09376, A0A7K4ZMM9)
  2-deoxy-D-ribose 5-phosphate = D-glyceraldehyde 3-phosphate + acetaldehyde [RHEA:12821]

Pathway: 2-deoxy-D-ribose 1-phosphate degradation (carbohydrate degradation) in Centropus unirufus.
